Organism: Aegilops tauschii
Source: MapMan bin assignment (PLAZA 5.0)

Scaffold protein (1):
AET4Gv20113300

Scaffold protein (1):
AET1Gv20253200

Factor (1):
AET4Gv20143700

Factor (1):
AET0Gv20024400

Chaperone (4):
AET2Gv21290700, AET3Gv20701400, AET4Gv20882800, AET5Gv20629700

Chaperone (1):
AET7Gv20536600

MapMan bin: Coenzyme metabolism > iron-sulfur cluster assembly machinery > mitochondrial ISC system > transfer phase
Identifier: 7.11.2.2
Parent bin: Coenzyme metabolism > iron-sulfur cluster assembly machinery > mitochondrial ISC system
Child terms with annotated genes: Coenzyme metabolism > iron-sulfur cluster assembly machinery > mitochondrial ISC system > transfer phase > scaffold protein (ISC-A) (1); Coenzyme metabolism > iron-sulfur cluster assembly machinery > mitochondrial ISC system > transfer phase > scaffold protein (NFU4/5) (1); Coenzyme metabolism > iron-sulfur cluster assembly machinery > mitochondrial ISC system > transfer phase > assembly factor (INDL) (1); Coenzyme metabolism > iron-sulfur cluster assembly machinery > mitochondrial ISC system > transfer phase > assembly factor (IBA57) (1); Coenzyme metabolism > iron-sulfur cluster assembly machinery > mitochondrial ISC system > transfer phase > chaperone (HSCA) (4); Coenzyme metabolism > iron-sulfur cluster assembly machinery > mitochondrial ISC system > transfer phase > chaperone (HSCB) (1)
